A KEGG organism pathway
Organism: Bordetella trematum (Prokaryotes > Bacteria > Betaproteobacteria > Bordetella)
Genes are placed on KEGG's reference pathway by orthology. The organism may not use every step.
Only part of this genome's gene assignments is listed here.

Genes
* SAMEA390648703212: aspartate racemase [K01779; EC 5.1.1.13]

The pathway described above: Nonribosomal peptide structures - Bordetella trematum
KEGG pathway btrm01054
Class: Metabolism > Metabolism of terpenoids and polyketides
